MapMan bin: Solute transport > channels > MIP family > small basic intrinsic protein (SIP)
Species: Fragaria vesca
Database: MapMan bin assignment (PLAZA 5.0)
Identifier: 24.3.1.4
Parent bin: Solute transport > channels > MIP family

Genes assigned to this bin (4):
- FvH4_1g24870
- FvH4_6g00600
- FvH4_6g43020
- FvH4_6g43030
